A KEGG organism pathway
Organism: Sphingomonas xanthus (Prokaryotes > Bacteria > Alphaproteobacteria > Sphingomonas)
Projected from a reference pathway through KEGG orthologs, so not all of it need apply to this organism.

Genes:
recJ (FMM02_07420): single-stranded-DNA-specific exonuclease RecJ [K07462; EC 3.1.-.-]
ssb (FMM02_06240): single-stranded DNA-binding protein [K03111]
recF (FMM02_06310): DNA replication/repair protein RecF [K03629]
recO (FMM02_10885): DNA repair protein RecO [K03584]
recR (FMM02_10470): recombination protein RecR [K06187]
recA (FMM02_10140): recombinase RecA [K03553]
polA (FMM02_05770): DNA polymerase I [K02335; EC 2.7.7.7]
ruvA (FMM02_04620): Holliday junction branch migration protein RuvA [K03550]
ruvB (FMM02_04630): Holliday junction branch migration DNA helicase RuvB [K03551; EC 5.6.2.4]
ruvC (FMM02_04615): crossover junction endodeoxyribonuclease RuvC [K01159; EC 3.1.21.10]
recG (FMM02_01365): ATP-dependent DNA helicase RecG [K03655; EC 5.6.2.4]
dnaE (FMM02_00865): DNA polymerase III subunit alpha [K02337; EC 2.7.7.7]
FMM02_06300: DNA polymerase III subunit beta [K02338; EC 2.7.7.7]
FMM02_00580: DNA polymerase III subunit gamma/tau [K02343; EC 2.7.7.7]
FMM02_05935: DNA polymerase III subunit delta [K02340; EC 2.7.7.7]
FMM02_00700: DNA polymerase III subunit delta' [K02341; EC 2.7.7.7]
dnaQ (FMM02_06005): DNA polymerase III subunit epsilon [K02342; EC 2.7.7.7]
FMM02_10025: DNA polymerase III subunit chi [K02339; EC 2.7.7.7]
FMM02_01840: primosomal protein N' [K04066; EC 5.6.2.4]

The pathway described above: Homologous recombination - Sphingomonas xanthus
KEGG pathway sxa03440
Class: Genetic Information Processing > Replication and repair
